Glycolysis in Dactylosporangium aurantiacum NRRL B-8018

Genome GCF_025264705.1 (Actinomycetota); 11 of 18 orthologous groups present.

- Pgi, Glucose-6-phosphate isomerase (COG0166; EC 5.3.1.9): Daura_RS09555 (WP_156089557.1, 638 aa), Daura_RS15070 (WP_156089611.1, 545 aa)
- OxdD, Oxalate decarboxylase/archaeal phosphoglucose isomerase (COG2140; EC 5.3.1.9): Daura_RS39325 (WP_033363712.1, 114 aa)
- PfkA, 6-phosphofructokinase, ATP- or PPi-dependent (COG0205; EC 2.7.1.11;EC 2.7.1.90): Daura_RS14460 (WP_033362649.1, 441 aa), Daura_RS43235 (WP_033362541.1, 342 aa)
- RbsK, 6-phosphofructokinase, ribokinase family (COG0524; EC 2.7.1.11): Daura_RS08610 (WP_033357959.1, 299 aa), Daura_RS09825 (WP_033362985.1, 313 aa), Daura_RS10455 (WP_052387702.1, 312 aa), Daura_RS12110 (WP_033361083.1, 292 aa), Daura_RS15915 (WP_033359287.1, 309 aa), Daura_RS22955 (WP_211273621.1, 320 aa), Daura_RS32710 (WP_245635695.1, 303 aa), Daura_RS34080 (WP_052386629.1, 284 aa), Daura_RS38355 (WP_033357073.1, 366 aa), Daura_RS43480 (WP_033362504.1, 326 aa)
- Fba, Fructose bisphosphate aldolase, class II (COG0191; EC 4.1.2.13): Daura_RS49140 (WP_033367188.1, 277 aa), Daura_RS51275 (WP_033367278.1, 341 aa)
- TpiA, Triosephosphate isomerase (COG0149; EC 5.3.1.1): Daura_RS09520 (WP_033359743.1, 260 aa)
- GapA, Glyceraldehyde-3-phosphate dehydrogenase (COG0057; EC 1.2.1.12): Daura_RS09510 (WP_033359741.1, 334 aa), Daura_RS17920 (WP_033364870.1, 342 aa)
- Pgk, 3-phosphoglycerate kinase (COG0126; EC 2.7.2.3): Daura_RS09515 (WP_033359742.1, 395 aa)
- GpmA, Phosphoglycerate mutase, BPG-dependent (COG0588; EC 5.4.2.11): Daura_RS03230 (WP_033363457.1, 250 aa)
- Eno, Enolase (COG0148; EC 4.2.1.11): Daura_RS47745 (WP_033357579.1, 425 aa)
- PykF, Pyruvate kinase (COG0469; EC 2.7.1.40): Daura_RS09115 (WP_081970799.1, 476 aa)
Not found in this genome: Glk (COG0837), Hxk (COG5026), Pfk2 (COG4809), Fba1 (COG3588), FbaB (COG1830), GpmI (COG0696), ApgM (COG3635)
